# PS > lightreaction > other electron carrier (ox/red) > ferredoxin oxireductase

Organism: Chlamydomonas reinhardtii
Source: MapMan bin assignment (MapMan 3, JGI v5.5)

Genes assigned to this bin (1):
- CHLRE_01g000350v5 (uncharacterized protein)

Identifier: 1.1.5.4
Parent bin: PS > lightreaction > other electron carrier (ox/red)
